Organism: Streptomyces turgidiscabies Car8. Proteins placed by automatic annotation (unreviewed entries).

Sub-pathway: L-methionine from S-methyl-5-thio-alpha-D-ribose 1-phosphate
Step 1 of 6: S-methyl-5-thioribose-1-phosphate isomerase (EC 5.3.1.23). Genes: mtnA_2 (STRTUCAR8_06761, L7F734)
  5-(methylsulfanyl)-alpha-D-ribose 1-phosphate = 5-(methylsulfanyl)-D-ribulose 1-phosphate [RHEA:19989]
Step 2 of 6: methylthioribulose 1-phosphate dehydratase (EC 4.2.1.109). Genes: mtnB (STRTUCAR8_02419, L7FJV0)
  5-(methylsulfanyl)-D-ribulose 1-phosphate = 5-methylsulfanyl-2,3-dioxopentyl phosphate + H2O [RHEA:15549]
Step 3 of 6: acireductone synthase (EC 3.1.3.77). Genes: mtnC (STRTUCAR8_02418, L7FJ44)
  5-methylsulfanyl-2,3-dioxopentyl phosphate + H2O = 1,2-dihydroxy-5-(methylsulfanyl)pent-1-en-3-one + phosphate [RHEA:21700]
Step 5 of 6: acireductone dioxygenase (Ni(2+)-requiring) (EC 1.13.11.53); acireductone dioxygenase (Fe(2+)-requiring) (EC 1.13.11.54). Genes: mtnD (STRTUCAR8_02417, L7FIY4)
  1,2-dihydroxy-5-(methylsulfanyl)pent-1-en-3-one + O2 = 3-(methylsulfanyl)propanoate + CO + formate + 2 H(+) [RHEA:14161]
  1,2-dihydroxy-5-(methylsulfanyl)pent-1-en-3-one + O2 = 4-methylsulfanyl-2-oxobutanoate + formate + 2 H(+) [RHEA:24504]

Pathway: L-methionine biosynthesis via salvage pathway (amino-acid biosynthesis) in Streptomyces turgidiscabies Car8.
